Protein lipoylation via endogenous pathway in Simonsiella muelleri ATCC 29453

Class: Protein modification. Proteins placed by automatic annotation (unreviewed entries).

Sub-pathway: protein N(6)-(lipoyl)lysine from octanoyl-[acyl-carrier-protein]
Step 1 of 2: lipoyl(octanoyl) transferase (EC 2.3.1.181). Genes: lipB (HMPREF9021_02305, V9HKX4)
  octanoyl-[ACP] + L-lysyl-[protein] = N(6)-octanoyl-L-lysyl-[protein] + holo-[ACP] + H(+) [RHEA:17665]
Step 2 of 2: lipoyl synthase (EC 2.8.1.8). Genes: lipA (HMPREF9021_02307, V9H7B4)
  [[Fe-S] cluster scaffold protein carrying a second [4Fe-4S](2+) cluster] + N(6)-octanoyl-L-lysyl-[protein] + 2 oxidized [2Fe-2S]-[ferredoxin] + 2 S-adenosyl-L-methionine + 4 H(+) = [[Fe-S] cluster scaffold protein] + N(6)-[(R)-dihydrolipoyl]-L-lysyl-[protein] + 4 Fe(3+) + 2 hydrogen sulfide + 2 5'-deoxyadenosine + 2 L-methionine + 2 reduced [2Fe-2S]-[ferredoxin] [RHEA:16585]
